Tricarboxylic acid cycle in Mesorhizobium erdmanii

Class: Carbohydrate metabolism. Proteins placed by automatic annotation (unreviewed entries).

Sub-pathway: isocitrate from oxaloacetate
Step 1 of 2: citrate synthase (unknown stereospecificity) (EC 2.3.3.16); citrate (Si)-synthase (EC 2.3.3.1). Genes: EB233_06760 (A0A6M7UBW5), gltA (EB233_19395, A0A6M7UKV4)
  oxaloacetate + acetyl-CoA + H2O = citrate + CoA + H(+) [RHEA:16845]
Step 2 of 2: aconitate hydratase (EC 4.2.1.3); 2-methylisocitrate dehydratase (EC 4.2.1.99). Genes: acnA (EB233_04995, A0A6M7UCL1)
  citrate = D-threo-isocitrate [RHEA:10336]
  (2S,3R)-3-hydroxybutane-1,2,3-tricarboxylate = 2-methyl-cis-aconitate + H2O [RHEA:17941]

Sub-pathway: succinate from succinyl-CoA (ligase route)
Step 1 of 1: succinate--CoA ligase (ADP-forming) (EC 6.2.1.5); succinate--CoA ligase (GDP-forming) (EC 6.2.1.4). Genes: sucD (EB233_05120, A0A6M7UFV3), sucD (EB233_16960, A0A6M7UIM3)
  succinate + ATP + CoA = succinyl-CoA + ADP + phosphate [RHEA:17661]
  GTP + succinate + CoA = succinyl-CoA + GDP + phosphate [RHEA:22120]
Step 1 of 1: succinate--CoA ligase (ADP-forming) (EC 6.2.1.5); succinate--CoA ligase (GDP-forming) (EC 6.2.1.4); malate--CoA ligase (EC 6.2.1.9). Genes: sucC (EB233_05105, A0A6M7UCQ1), sucC (EB233_16965, A0A6M7UJT3)
  succinate + ATP + CoA = succinyl-CoA + ADP + phosphate [RHEA:17661]
  GTP + succinate + CoA = succinyl-CoA + GDP + phosphate [RHEA:22120]
  (S)-malate + ATP + CoA = (S)-malyl-CoA + ADP + phosphate [RHEA:26193]

Sub-pathway: fumarate from succinate (eukaryal route)
Step 1 of 1: succinate dehydrogenase (EC 1.3.5.1). Genes: EB233_05260 (A0A6M7UCS7), EB233_05270 (A0A6M7UH39)
  a quinone + succinate = fumarate + a quinol [RHEA:40523]

Sub-pathway: (S)-malate from fumarate
Step 1 of 1: fumarate hydratase (EC 4.2.1.2). Genes: fumC (EB233_23170, A0A6M7UQ31)
  (S)-malate = fumarate + H2O [RHEA:12460]

Not placed at a step:
Other members. Genes: sdhD (EB233_05255, A0A6M7UCR6), EB233_06755 (A0A6M7UGL5), EB233_09570 (A0A6M7UI47)
